Thiamine metabolism in Anaerostipes sp 3 2 56FAA
Subsystem of AGORA2 Anaerostipes sp 3 2 56FAA, a genome-scale metabolic model of Anaerostipes sp 3 2 56FAA, version 2.01. It holds 12 reactions and 21 genes.

reaction | equation | compartment | EC | gene rule | PMID
4-amino-5-hydroxymethyl-2-methylpyrimidine synthetase | 5-amino-1-(5-phospho-D-ribosyl)imidazole + H2O → 4-Amino-5-hydroxymethyl-2-methylpyrimidine + glycolaldehyde + 0.5 O2 + phosphate | cytosol | - | 665937.3.peg.3132 | -
hydroxymethylpyrimidine kinase (ATP) | 4-Amino-5-hydroxymethyl-2-methylpyrimidine + ATP → 4-Amino-2-methyl-5-phosphomethylpyrimidine + ADP + H+ | cytosol | 2.7.1.49 | 665937.3.peg.1682 and 665937.3.peg.1683 | -
phosphomethylpyrimidine kinase | 4-Amino-2-methyl-5-phosphomethylpyrimidine + ATP → 2-Methyl-4-amino-5-hydroxymethylpyrimidine diphosphate + ADP | cytosol | 2.7.4.7 | 665937.3.1682_18.peg or 665937.3.1683_18.peg | -
thiamine-phosphate diphosphorylase | 2-Methyl-4-amino-5-hydroxymethylpyrimidine diphosphate + 4-Methyl-5-(2-phosphoethyl)-thiazole + H+ → Diphosphate + Thiamin monophosphate | cytosol | 2.5.1.3 | 665937.3.peg.1681 or 665937.3.peg.742 | -
Thiamine-phosphate diphosphorylase | 2-Methyl-4-amino-5-hydroxymethylpyrimidine diphosphate + 4-Methyl-5-[2-(phosphonooxy)ethyl]-1,3-thiazole-2-carboxylate + 2 H+ ⇌ CO2 + Diphosphate + Thiamin monophosphate | cytosol | - | 665937.3.1681_5.peg | -
4-amino-2-methyl-5-phosphomethylpyrimidine synthetase | 5-amino-1-(5-phospho-D-ribosyl)imidazole + H2O + NAD+ → 4-Amino-2-methyl-5-phosphomethylpyrimidine + 2 Formate + 3 H+ + NADH | cytosol | - | 665937.3.peg.3132 | -
4-amino-2-methyl-5-phosphomethylpyrimidine synthetase | 5-amino-1-(5-phospho-D-ribosyl)imidazole + S-Adenosyl-L-methionine → 4-Amino-2-methyl-5-phosphomethylpyrimidine + carbon monoxide + 5-Deoxyadenosine + Formate + 2 H+ + L-methionine | cytosol | - | 665937.3.3132_16.peg | -
hydroxyethylthiazole kinase | 4-Methyl-5-(2-hydroxyethyl)-thiazole + ATP → 4-Methyl-5-(2-phosphoethyl)-thiazole + ADP + H+ | cytosol | 2.7.1.50 | 665937.3.peg.1680 | -
tRNA uracil 4-sulfurtransferase | Adenylyl-[ThiS protein] + S-sulfanylcysteine-[IscS protein] + NADPH ⇌ AMP + HS-[IscS protein] + NADP+ + Thiocarboxy-[ThiS protein] | cytosol | - | 665937.3.1586_15.peg | -
Thiazole synthase | 1-deoxy-D-xylulose 5-phosphate + Iminoglycine + Thiocarboxy-[ThiS protein] ⇌ 2-[(2R,5Z)-2-Carboxy-4-methylthiazol-5(2H)-ylidene]ethyl phosphate + 2 H2O + H+ + [ThiS protein] | cytosol | - | 665937.3.744.peg | -
thiazole phosphate synthesis | ATP + L-cysteine + 1-deoxy-D-xylulose 5-phosphate + L-tyrosine → 4-Hydroxy-benzyl alcohol + 4-Methyl-5-(2-phosphoethyl)-thiazole + L-alanine + AMP + CO2 + H2O + H+ + Diphosphate | cytosol | - | (665937.3.peg.1587 and 665937.3.peg.3139 and 665937.3.peg.744 and 665937.3.peg.745 and 665937.3.peg.746) or (665937.3.peg.1587 and 665937.3.peg.743 and 665937.3.peg.744 and 665937.3.peg.745 and 665937.3.peg.746) or (665937.3.peg.2291 and 665937.3.peg.3139 and 665937.3.peg.744 and 665937.3.peg.745 and 665937.3.peg.746) or (665937.3.peg.2291 and 665937.3.peg.743 and 665937.3.peg.744 and 665937.3.peg.745 and 665937.3.peg.746) or (665937.3.peg.3139 and 665937.3.peg.744 and 665937.3.peg.745 and 665937.3.peg.746 and 665937.3.peg.896) or (665937.3.peg.743 and 665937.3.peg.744 and 665937.3.peg.745 and 665937.3.peg.746 and 665937.3.peg.896) | -
Thiamin Pyrophosphokinase (Ec 2.7.6.2) | ATP + Thiamin → AMP + H+ + Thiamine diphosphate | cytosol | 2.7.6.2 | 665937.3.peg.2510 | -

Genes: 665937.3.peg.3132, 665937.3.3132_16.peg, 665937.3.744.peg, 665937.3.peg.1680, 665937.3.peg.1682, 665937.3.peg.1683, 665937.3.1682_18.peg, 665937.3.1683_18.peg, 665937.3.1586_15.peg, 665937.3.peg.1587, 665937.3.peg.3139, 665937.3.peg.744, 665937.3.peg.745, 665937.3.peg.746, 665937.3.peg.743, 665937.3.peg.2291, 665937.3.peg.896, 665937.3.peg.2510, 665937.3.peg.1681, 665937.3.peg.742, 665937.3.1681_5.peg